A KEGG organism pathway
Organism: Flammeovirga pectinis (Prokaryotes > Bacteria > Bacteroidota > Flammeovirga)
Derived from the reference map by orthology, which does not show that the pathway is active here.
Only part of this genome's gene assignments is listed here.

Reactions
* L-Tyrosine <=> 3-(4-Hydroxyphenyl)pyruvate. L-Tyrosine + 2-Oxoglutarate <=> 3-(4-Hydroxyphenyl)pyruvate + L-Glutamate (R00734, EC 2.6.1.1, 2.6.1.9). Catalysed by aspartate aminotransferase: EI427_20555; histidinol-phosphate aminotransferase: hisC (EI427_04205).
* 3-(4-Hydroxyphenyl)pyruvate => Homogentisate. 3-(4-Hydroxyphenyl)pyruvate + Oxygen <=> Homogentisate + CO2 (R02521, EC 1.13.11.27). Catalysed by 4-hydroxyphenylpyruvate dioxygenase: hppD (EI427_09555).
* 4-Fumarylacetoacetate => Acetoacetate + Fumarate. Acetoacetate + Fumarate <=> 4-Fumarylacetoacetate + H2O (R01364, EC 3.7.1.2). Catalysed by fumarylacetoacetase: fahA (EI427_18680).
* L-Tyrosine => Tyramine. L-Tyrosine <=> Tyramine + CO2 (R00736, EC 4.1.1.25). Catalysed by tyrosine decarboxylase / aspartate 1-decarboxylase: EI427_21825.
* Succinate semialdehyde => Succinate. Succinate semialdehyde + NAD+ + H2O <=> Succinate + NADH + H+ (R00713, EC 1.2.1.16). Catalysed by succinate-semialdehyde dehydrogenase / glutarate-semialdehyde dehydrogenase: EI427_22995.
* Succinate semialdehyde => Succinate. Succinate semialdehyde + NADP+ + H2O <=> Succinate + NADPH + H+ (R00714, EC 1.2.1.16, 1.2.1.79). Catalysed by succinate-semialdehyde dehydrogenase / glutarate-semialdehyde dehydrogenase: EI427_22995.

This pathway is Tyrosine metabolism - Flammeovirga pectinis.
KEGG pathway fll00350
Class: Metabolism > Amino acid metabolism
